A KEGG organism pathway
Organism: Williamsia herbipolensis (Prokaryotes > Bacteria > Actinomycetota > Williamsia)
Projected from a reference pathway through KEGG orthologs, so not all of it need apply to this organism.

Reaction sequence 1:
(1) beta-D-Glucose 6-phosphate => D-Glucono-1,5-lactone 6-phosphate. beta-D-Glucose 6-phosphate + NADP+ <=> D-Glucono-1,5-lactone 6-phosphate + NADPH + H+ (R02736, EC 1.1.1.363, 1.1.1.49). Catalysed by glucose-6-phosphate 1-dehydrogenase: zwf (OG579_01985), OG579_02630, zwf (OG579_03860). Alternatively: beta-D-Glucose 6-phosphate + NAD+ <=> D-Glucono-1,5-lactone 6-phosphate + NADH + H+ (R10907, EC 1.1.1.363). Catalysed by glucose-6-phosphate 1-dehydrogenase: zwf, OG579_02630.
(2) D-Glucono-1,5-lactone 6-phosphate => 6-Phospho-D-gluconate. D-Glucono-1,5-lactone 6-phosphate + H2O <=> 6-Phospho-D-gluconate (R02035, EC 3.1.1.31). Catalysed by 6-phosphogluconolactonase: pgl (OG579_01975).
(3) 6-Phospho-D-gluconate => D-Ribulose 5-phosphate. 6-Phospho-D-gluconate + NADP+ <=> D-Ribulose 5-phosphate + CO2 + NADPH + H+ (R01528, EC 1.1.1.44). Catalysed by 6-phosphogluconate dehydrogenase: gndA (OG579_03155), gnd (OG579_12190). Alternatively: 6-Phospho-D-gluconate + NAD+ <=> D-Ribulose 5-phosphate + CO2 + NADH + H+ (R10221, EC 1.1.1.343). Catalysed by 6-phosphogluconate dehydrogenase: gndA, gnd.
(4) D-Ribulose 5-phosphate <=> D-Xylulose 5-phosphate (R01529, EC 5.1.3.1). Catalysed by ribulose-phosphate 3-epimerase: rpe (OG579_01890).
(5) From the product of step 3: D-Ribulose 5-phosphate <=> D-Ribose 5-phosphate. D-Ribose 5-phosphate <=> D-Ribulose 5-phosphate (R01056, EC 5.3.1.6). Catalysed by ribose 5-phosphate isomerase B: OG579_00380.
(6) D-Ribose 5-phosphate + D-Xylulose 5-phosphate <=> Sedoheptulose 7-phosphate + D-Glyceraldehyde 3-phosphate. Sedoheptulose 7-phosphate + D-Glyceraldehyde 3-phosphate <=> D-Ribose 5-phosphate + D-Xylulose 5-phosphate (R01641, EC 2.2.1.1). Catalysed by transketolase: tkt (OG579_01995), OG579_06115, OG579_06120.
(7) Sedoheptulose 7-phosphate + D-Glyceraldehyde 3-phosphate <=> D-Erythrose 4-phosphate + D-Fructose 6-phosphate (R08575, EC 2.2.1.2). Catalysed by transaldolase: tal (OG579_01990), tal (OG579_14900).
(8) D-Erythrose 4-phosphate + D-Xylulose 5-phosphate <=> D-Fructose 6-phosphate + D-Glyceraldehyde 3-phosphate. D-Fructose 6-phosphate + D-Glyceraldehyde 3-phosphate <=> D-Erythrose 4-phosphate + D-Xylulose 5-phosphate (R01067, EC 2.2.1.1). Catalysed by transketolase: tkt, OG579_06115, OG579_06120.
(9) D-Fructose 6-phosphate <=> alpha-D-Glucose 6-phosphate. alpha-D-Glucose 6-phosphate <=> D-Fructose 6-phosphate (R13199, EC 5.3.1.9). Catalysed by glucose-6-phosphate isomerase: pgi (OG579_19505).
(10) alpha-D-Glucose 6-phosphate <=> beta-D-Glucose 6-phosphate (R02739, EC 5.3.1.9). Catalysed by glucose-6-phosphate isomerase: pgi.

Reaction sequence 2 (genes listed for only part of it):
(1) D-Ribulose 5-phosphate + Formaldehyde <=> D-arabino-Hex-3-ulose 6-phosphate. Reaction R05338. No gene is listed for this step.
(2) D-arabino-Hex-3-ulose 6-phosphate <=> D-Fructose 6-phosphate. Reaction R05339. No gene is listed for this step.
(3) D-Fructose 6-phosphate => D-Fructose 1,6-bisphosphate. ATP + D-Fructose 6-phosphate <=> ADP + D-Fructose 1,6-bisphosphate (R00756, EC 2.7.1.11). Catalysed by ATP-dependent phosphofructokinase / diphosphate-dependent phosphofructokinase: OG579_05590.
(4) D-Fructose 1,6-bisphosphate <=> D-Glyceraldehyde 3-phosphate. D-Fructose 1,6-bisphosphate <=> Glycerone phosphate + D-Glyceraldehyde 3-phosphate (R01068, EC 4.1.2.13). Catalysed by fructose-bisphosphate aldolase, class II: fbaA (OG579_09835).

Further reactions:
- D-Ribose 5-phosphate <=> 5-Phospho-alpha-D-ribose 1-diphosphate. ATP + D-Ribose 5-phosphate <=> AMP + 5-Phospho-alpha-D-ribose 1-diphosphate (R01049, EC 2.7.6.1). Catalysed by ribose-phosphate pyrophosphokinase: OG579_20360.
- D-Fructose 6-phosphate <=> D-Fructose 1,6-bisphosphate. Diphosphate + D-Fructose 6-phosphate <=> Orthophosphate + D-Fructose 1,6-bisphosphate (R00764, EC 2.7.1.90). Catalysed by ATP-dependent phosphofructokinase / diphosphate-dependent phosphofructokinase: OG579_05590.
- D-Fructose 1,6-bisphosphate => D-Fructose 6-phosphate. D-Fructose 1,6-bisphosphate + H2O <=> D-Fructose 6-phosphate + Orthophosphate (R00762, EC 3.1.3.11). Catalysed by fructose-1,6-bisphosphatase II: glpX (OG579_20830).
- alpha-D-Glucose 6-phosphate <=> beta-D-Fructose 6-phosphate (R02740, EC 5.3.1.9). Catalysed by glucose-6-phosphate isomerase: pgi.
- D-Gluconic acid => 6-Phospho-D-gluconate. ATP + D-Gluconic acid <=> ADP + 6-Phospho-D-gluconate (R01737, EC 2.7.1.12). Catalysed by gluconokinase: OG579_02275.
- D-Ribose <=> D-Ribose 5-phosphate. ATP + D-Ribose <=> ADP + D-Ribose 5-phosphate (R01051, EC 2.7.1.15). Catalysed by ribokinase: OG579_20080.
- alpha-D-Ribose 1-phosphate <=> D-Ribose 5-phosphate (R01057, EC 5.4.2.2). Catalysed by phosphoglucomutase: pgm (OG579_06400).
- 2-Deoxy-D-ribose 5-phosphate <=> D-Glyceraldehyde 3-phosphate. 2-Deoxy-D-ribose 5-phosphate <=> D-Glyceraldehyde 3-phosphate + Acetaldehyde (R01066, EC 4.1.2.4). Catalysed by deoxyribose-phosphate aldolase: deoC (OG579_16710).
- Deoxyribose <=> 2-Deoxy-D-ribose 5-phosphate. 2-Deoxy-D-ribose 5-phosphate + ADP <=> Deoxyribose + ATP (R02750, EC 2.7.1.15). Catalysed by ribokinase: OG579_20080.

The pathway described above: Pentose phosphate pathway - Williamsia herbipolensis
KEGG pathway whr00030
Class: Metabolism > Carbohydrate metabolism

The pentose phosphate pathway is a process of glucose turnover that produces NADPH as reducing equivalents and pentoses as essential parts of nucleotides. There are two different phases in the pathway. One is irreversible oxidative phase in which glucose-6P is converted to ribulose-5P by oxidative decarboxylation, and NADPH is generated. The other is reversible non-oxidative phase in which phosphorylated sugars are interconverted to generate xylulose-5P, ribulose-5P, and ribose-5P. Phosphoribosyl pyrophosphate (PRPP) formed from ribose-5P is an activated compound used in the biosynthesis of histidine and purine/pyrimidine nucleotides. This pathway map also shows the Entner-Doudoroff pathway where 6-P-gluconate is dehydrated and then cleaved into pyruvate and glyceraldehyde-3P.

Modules complete in this genome:
- Pentose phosphate pathway (Pentose phosphate cycle) (M00004)
- PRPP biosynthesis, ribose-5P => PRPP (M00005)
- Pentose phosphate pathway, oxidative phase, glucose-6P => ribulose-5P (M00006)
- Pentose phosphate pathway, non-oxidative phase, fructose-6P => ribose-5P (M00007)
